MapMan bin: Coenzyme metabolism > FMN/FAD biosynthesis
Species: Daucus carota
Database: MapMan bin assignment (PLAZA 5.0)
Identifier: 7.10
Parent bin: Coenzyme metabolism
Child terms with annotated genes: Coenzyme metabolism > FMN/FAD biosynthesis > ribitol kinase (1); Coenzyme metabolism > FMN/FAD biosynthesis > FMN hydrolase (1); Coenzyme metabolism > FMN/FAD biosynthesis > FAD synthetase (RibF) (1); Coenzyme metabolism > FMN/FAD biosynthesis > FAD pyrophosphatase (1); Coenzyme metabolism > FMN/FAD biosynthesis > monofunctional GTP cyclohydrolase II (RibA) (1); Coenzyme metabolism > FMN/FAD biosynthesis > bifunctional GTP cyclohydrolase II (RibA) and DHBP synthase (RibB) (3); Coenzyme metabolism > FMN/FAD biosynthesis > pyrimidine deaminase (PyrD) (1); Coenzyme metabolism > FMN/FAD biosynthesis > pyrimidine reductase (PyrR) (1); Coenzyme metabolism > FMN/FAD biosynthesis > pyrimidine phosphatase (PyrP) (2); Coenzyme metabolism > FMN/FAD biosynthesis > lumazine synthase (RibE) (1); Coenzyme metabolism > FMN/FAD biosynthesis > riboflavin synthase (RibC) (1); Coenzyme metabolism > FMN/FAD biosynthesis > riboflavin kinase (1)

Coenzyme metabolism > FMN/FAD biosynthesis > ribitol kinase (1):
DCAR_020115

Coenzyme metabolism > FMN/FAD biosynthesis > FMN hydrolase (1):
- DCAR_005505

Coenzyme metabolism > FMN/FAD biosynthesis > FAD synthetase (RibF) (1):
- DCAR_002605

Coenzyme metabolism > FMN/FAD biosynthesis > FAD pyrophosphatase (1):
- DCAR_019848

Coenzyme metabolism > FMN/FAD biosynthesis > monofunctional GTP cyclohydrolase II (RibA) (1):
DCAR_015598

Coenzyme metabolism > FMN/FAD biosynthesis > bifunctional GTP cyclohydrolase II (RibA) and DHBP synthase (RibB) (3):
- DCAR_001770
- DCAR_029193
- DCAR_021879

Coenzyme metabolism > FMN/FAD biosynthesis > pyrimidine deaminase (PyrD) (1):
DCAR_006924

Coenzyme metabolism > FMN/FAD biosynthesis > pyrimidine reductase (PyrR) (1):
DCAR_020684

Coenzyme metabolism > FMN/FAD biosynthesis > pyrimidine phosphatase (PyrP) (2):
- DCAR_000612
- DCAR_004636

Coenzyme metabolism > FMN/FAD biosynthesis > lumazine synthase (RibE) (1):
DCAR_027490

Coenzyme metabolism > FMN/FAD biosynthesis > riboflavin synthase (RibC) (1):
- DCAR_013007

Coenzyme metabolism > FMN/FAD biosynthesis > riboflavin kinase (1):
DCAR_004137
